A KEGG organism pathway
Organism: Rubrivivax gelatinosus (Prokaryotes > Bacteria > Betaproteobacteria > Rubrivivax)
Projected from a reference pathway through KEGG orthologs, so not all of it need apply to this organism.

[Reaction sequence 1]
(1) UDP-glucose <=> UDP-alpha-D-galactose (R00291, EC 5.1.3.2). Catalysed by UDP-glucose 4-epimerase: galE (RGE_10870).
(2) UDP-alpha-D-galactose <=> UDP-alpha-D-galactofuranose (R00505, EC 5.4.99.9). Catalysed by UDP-galactopyranose mutase: glf (RGE_17020).

[Further reactions]
- D-Galactose <=> alpha-D-Galactose (R10619, EC 5.1.3.3). Catalysed by aldose 1-epimerase: RGE_02340.
- D-Tagatose 6-phosphate <=> D-Tagatose 1,6-bisphosphate. D-Tagatose 6-phosphate + ATP <=> D-Tagatose 1,6-bisphosphate + ADP (R03236, EC 2.7.1.11). Catalysed by ATP-dependent phosphofructokinase / diphosphate-dependent phosphofructokinase: RGE_07440, pfkA (RGE_14210).
- alpha-D-Glucose <=> alpha-D-Glucose 6-phosphate. ATP + alpha-D-Glucose <=> ADP + alpha-D-Glucose 6-phosphate (R01786, EC 2.7.1.2). Catalysed by glucokinase: RGE_02550, glk (RGE_02560).
- D-Glucose 1-phosphate <=> UDP-glucose. UTP + D-Glucose 1-phosphate <=> Diphosphate + UDP-glucose (R00289, EC 2.7.7.9). Catalysed by UTP--glucose-1-phosphate uridylyltransferase: galU (RGE_33980).
- D-Glucose 1-phosphate <=> alpha-D-Glucose 6-phosphate (R00959, EC 5.4.2.2). Catalysed by phosphoglucomutase: pgm (RGE_22370).

The pathway described above: Galactose metabolism - Rubrivivax gelatinosus
KEGG pathway rge00052
Class: Metabolism > Carbohydrate metabolism

[Modules complete in this genome]
- UDP-Galf biosynthesis, UDP-Glc => UDP-Galf (M01004)
